Pathway: Biosynthesis of various plant secondary metabolites - Rickettsia akari
KEGG pathway rak00999
Organism: Rickettsia akari (Prokaryotes > Bacteria > Alphaproteobacteria > Rickettsia)
Genes are placed on KEGG's reference pathway by orthology. The organism may not use every step.
Class: Metabolism > Biosynthesis of other secondary metabolites

Reactions
- L-Methionine => S-Adenosyl-L-methionine. Orthophosphate + Diphosphate + S-Adenosyl-L-methionine <=> ATP + L-Methionine + H2O (R00177, EC 2.5.1.6). Catalysed by S-adenosylmethionine synthetase: A1C_06040.
- cis-beta-D-Glucosyl-2-hydroxycinnamate => cis-2-Hydroxycinnamate. cis-beta-D-Glucosyl-2-hydroxycinnamate + H2O <=> cis-2-Hydroxycinnamate + D-Glucose (R04998, EC 3.2.1.21). Catalysed by beta-glucosidase: A1C_05545.
